guanosine ribonucleotides de novo biosynthesis

Organism: Eutrema salsugineum
Source: EsalsugineumCyc enzyme list, placed on PMN pathways by enzyme name (computationally predicted pathway/genome database)

Reactions in order:
1. IMP + H2O + NAD+ <=> XMP + NADH + H+ (EC 1.1.1.205; IMP-DEHYDROG-RXN)
   enzyme: inosine 5'-monophosphate dehydrogenase, encoded by THHALV10018438M.G, THHALV10007432M.G
2. XMP + H2O + L-glutamine + ATP => 2 H+ + L-glutamate + GMP + diphosphate + AMP (EC 6.3.5.2; GMP-SYN-GLUT-RXN)
   enzyme: xanthosine-5'-phosphate:L-glutamine amido-ligase (AMP-forming), encoded by THHALV10023408M.G
3. ATP + GMP <=> ADP + GDP (EC 2.7.4.8; GUANYL-KIN-RXN)
   enzyme: guanylate kinase, encoded by THHALV10016777M.G, THHALV10021285M.G, THHALV10006029M.G, THHALV10016095M.G
4. ATP + GDP => ADP + GTP (EC 2.7.4.6; GDPKIN-RXN)
   no enzyme is linked to this step in the database

Genes (7): THHALV10018438M.G, THHALV10007432M.G, THHALV10023408M.G, THHALV10016777M.G, THHALV10021285M.G, THHALV10006029M.G, THHALV10016095M.G

Identifier: PWY-7221
Pathway class: Purine Riboucleotide De Novo Biosynthesis
Part of: superpathway of purine nucleotides de novo biosynthesis I; superpathway of guanosine nucleotides de novo biosynthesis I
Linked pathways: IMP -> Inosine-5'-phosphate Biosynthesis; GDP -> guanosine deoxyribonucleotides de novo biosynthesis I; GTP -> guanosine deoxyribonucleotides de novo biosynthesis II
Evidence in the reference record: experimental

Summary (from the reference record of this pathway):
The first purine nucleotide that is synthesized de novo is IMP. IMP is converted to XMP by the enzyme inosine 5'-monophosphate dehydrogenase, and the latter is converted to the first guanosine nucleotide, GMP, by the action of GMP synthetase, an enzyme that can use either glutamine or ammonia as substrate. GMP is phosphorylated to GDP and subsequently to GTP by the enzymes guanylate kinase and nucleoside diphosphate kinase, respectively. In bacterial systems genetic studies indicate that the majority of de novo purine biosynthetic genes are unlinked but may act as a single unit of regulation controlled by the `purR' repressor protein [PMID 2404765].
